Path2Models BMID000000141787: Lipopolysaccharide biosynthesis
Organism: Psychrobacter sp. (strain PRwf-1)
12 reactions and 20 genes.
The model assigns no subsystems; reactions are grouped by the KEGG pathway of their KEGG reaction, so a group may be only a fragment of its pathway. Arrows are two-way because the pipeline did not curate directions.

1. R05146 (MNXR37169_i), EC 2.3.1.-
   (KDO)2-(lauroyl)-lipid IVA + holo-[acyl-carrier protein] ⇌ a dodecanoyl-[acp] + (KDO)2-lipid IVA  (intracellular)
   Genes: PsycPRwf_0990 or PsycPRwf_1951

2. CMP-3-deoxy-D-manno-oct-2-ulosonate:(KDO)-lipid IVA 3-deoxy-D-manno-oct-2-ulosonate transferase (MNXR3620_i), EC 2.4.99.13
   H(+) + CMP + (KDO)2-lipid IVA ⇌ (KDO)-lipid IVA + CMP-3-deoxy-D-manno-octulosonate  (intracellular)
   Genes: PsycPRwf_0866 or MetaCyc_GHZF_885_MONOMER

3. CTP:3-deoxy-D-manno-octulosonate cytidylyltransferase (MNXR3174_i), EC 2.7.7.38
   H(+) + diphosphate(3-) + CMP-3-deoxy-D-manno-octulosonate ⇌ CTP(3-) + 3-deoxy-D-manno-octulosonate  (intracellular)
   Genes: PsycPRwf_1393 or MetaCyc_GHZF_1415_MONOMER

4. 3-Deoxy-D-manno-octulosonate-8-phosphate 8-phosphohydrolase (MNXR3175_i), EC 3.1.3.45
   phosphate + 3-deoxy-D-manno-octulosonate ⇌ 8-phosphonato-3-deoxy-D-manno-oct-2-ulosonate(3-) + H2O  (intracellular)
   Genes: PsycPRwf_0823 or MetaCyc_GHZF_842_MONOMER

5. phosphoenolpyruvate:D-arabinose-5-phosphate C-(1-carboxyvinyl)transferase (phosphate-hydrolysing, 2-carboxy-2-oxoethyl-forming) (MNXR3176_i), EC 2.5.1.55, 4.1.2.16
   D-arabinose 5-phosphate + H2O + phosphoenolpyruvate ⇌ 8-phosphonato-3-deoxy-D-manno-oct-2-ulosonate(3-) + phosphate  (intracellular)
   Genes: PsycPRwf_1668 or MetaCyc_GHZF_1701_MONOMER

6. CMP-3-deoxy-D-manno-oct-2-ulosonate:lipid IVA 3-deoxy-D-manno-oct-2-ulosonate transferase (MNXR3619_i), EC 2.4.99.12
   H(+) + (KDO)-lipid IVA + CMP ⇌ lipid IVA(4-) + CMP-3-deoxy-D-manno-octulosonate  (intracellular)
   Genes: PsycPRwf_0866 or MetaCyc_GHZF_885_MONOMER

7. ATP:2,3,2',3'-tetrakis(3-hydroxytetradecanoyl)-D-glucosaminyl-beta-D-1,6-glucosaminyl-alpha-phosphate 4-O'-phosphotransferase (MNXR5010_i), EC 2.7.1.130
   H(+) + lipid IVA(4-) + ADP ⇌ lipid A disaccharide + ATP  (intracellular)
   Genes: PsycPRwf_1394 or MetaCyc_GHZF_1416_MONOMER

8. UDP-2,3-bis(3-hydroxytetradecanoyl)glucosamine:2,3-bis-(3-hydroxytetradecanoyl)-alpha-D-glucosaminyl-1-phosphate 2,3-bis(3-hydroxytetradecanoyl)-glucosaminyltransferase (MNXR55674_i), EC 2.4.1.182
   H(+) + lipid A disaccharide + UDP ⇌ UDP-2,3-bis(3-hydroxytetradecanoyl)-D-glucosamine(2-) + lipid X(2-)  (intracellular)
   Genes: PsycPRwf_0922 or MetaCyc_GHZF_940_MONOMER

9. UDP-2,3-bis[(3R)-3-hydroxymyristoyl]-alpha-D-glucosamine 2,3-bis[(3R)-3-hydroxymyristoyl]-beta-D-glucosaminyl 1-phosphate phosphohydrolase (MNXR5314_i), EC 3.6.1.54
   2 H(+) + lipid X(2-) + UMP(2-) ⇌ UDP-2,3-bis(3-hydroxytetradecanoyl)-D-glucosamine(2-) + H2O  (intracellular)
   Genes: PsycPRwf_0812 or MetaCyc_GHZF_831_MONOMER

10. (3R)-3-hydroxymyristoyl-[acyl-carrier protein]:UDP-3-O-[(3R)-3-hydroxymyristoyl]-alpha-D-glucosamine N-acetyltransferase (MNXR36061_i), EC 2.3.1.191
   UDP-2,3-bis(3-hydroxytetradecanoyl)-D-glucosamine(2-) + holo-[acyl-carrier protein] ⇌ (3R)-3-Hydroxytetradecanoyl-[acyl-carrier protein] + UDP-3-O-[(3R)-3-hydroxytetradecanoyl]-D-glucosamine(1-)  (intracellular)
   Genes: PsycPRwf_1795

11. (R)-3-Hydroxytetradecanoly-[acyl-carrier-protein]:UDP-N-acetyl-glucosamine 3-O-(3-hydroxytetradecanoyl)transferase (MNXR36064_i), EC 2.3.1.129
   UDP-3-O-[(3R)-3-hydroxytetradecanoyl]-N-acetyl-alpha-D-glucosamine + holo-[acyl-carrier protein] ⇌ (3R)-3-Hydroxytetradecanoyl-[acyl-carrier protein] + UDP-N-acetyl-alpha-D-glucosamine(2-)  (intracellular)
   Genes: PsycPRwf_1793

12. UDP-3-O-[(3R)-3-hydroxymyristoyl]-N-acetylglucosamine amidohydrolase (MNXR56025_i), EC 3.5.1.108
   H2O + UDP-3-O-[(3R)-3-hydroxytetradecanoyl]-N-acetyl-alpha-D-glucosamine ⇌ UDP-3-O-[(3R)-3-hydroxytetradecanoyl]-D-glucosamine(1-) + acetate  (intracellular)
   Genes: PsycPRwf_0530 or MetaCyc_GHZF_540_MONOMER